Pathway: Pentose and glucuronate interconversions - Moorella thermoacetica ATCC 39073
KEGG pathway mta00040
Organism: Moorella thermoacetica ATCC 39073 (Prokaryotes > Bacteria > Clostridia > Neomoorella)
The steps and any description are KEGG's general ones. This genome's genes are matched to them by orthology.
Class: Metabolism > Carbohydrate metabolism

Reactions
- Xylitol <=> D-Xylulose. Xylitol + NAD+ <=> D-Xylulose + NADH + H+ (R01896, EC 1.1.1.14). Catalysed by L-iditol 2-dehydrogenase: Moth_2268.
- D-Xylulose <=> D-Xylulose 5-phosphate. ATP + D-Xylulose <=> ADP + D-Xylulose 5-phosphate (R01639, EC 2.7.1.17). Catalysed by xylulokinase: Moth_2025.
- D-Glucose 1-phosphate => UDP-glucose. UTP + D-Glucose 1-phosphate <=> Diphosphate + UDP-glucose (R00289, EC 2.7.7.9). Catalysed by UTP--glucose-1-phosphate uridylyltransferase: Moth_1369.
- D-Fructuronate <=> D-Mannonate. D-Mannonate + NAD+ <=> D-Fructuronate + NADH + H+ (R02454, EC 1.1.1.57). Catalysed by fructuronate reductase: Moth_0429.
- D-Mannonate <=> 2-Dehydro-3-deoxy-D-gluconate. D-Mannonate <=> 2-Dehydro-3-deoxy-D-gluconate + H2O (R05606, EC 4.2.1.8). Catalysed by mannonate dehydratase: Moth_0430.
- D-Xylose <=> D-Xylulose (R01432, EC 5.3.1.5). Catalysed by xylose isomerase: Moth_2026.
- D-Ribulose 5-phosphate <=> D-Xylulose 5-phosphate (R01529, EC 5.1.3.1). Catalysed by ribulose-phosphate 3-epimerase: Moth_0914.
- D-Ribulose 1-phosphate <=> Glycerone phosphate + Glycolaldehyde (R12696, EC 4.1.2.17). Catalysed by L-fuculose-phosphate aldolase: Moth_0704.
